Ribosome 30S subunit in Biomaibacter acetigenes SK-G1

Genome GCF_003691585.1 (Clostridia); 21 of 21 orthologous groups present.

- RpsA, Ribosomal protein S1 (COG0539): D2962_RS08450 (WP_245984994.1, 655 aa)
- RpsB, Ribosomal protein S2 (COG0052): D2962_RS07560 (WP_120766878.1, 234 aa)
- RpsC, Ribosomal protein S3 (COG0092): D2962_RS01320 (WP_120768118.1, 231 aa)
- RpsD, Ribosomal protein S4 or related protein (COG0522): D2962_RS01425 (WP_120768159.1, 208 aa)
- RpsE, Ribosomal protein S5 (COG0098): D2962_RS01375 (WP_281273766.1, 161 aa)
- RpsF, Ribosomal protein S6 (COG0360): D2962_RS17170 (WP_120765113.1, 95 aa)
- RpsG, Ribosomal protein S7 (COG0049): D2962_RS01270 (WP_120767225.1, 156 aa)
- RpsH, Ribosomal protein S8 (COG0096): D2962_RS01360 (WP_120768134.1, 132 aa)
- RpsI, Ribosomal protein S9 (COG0103): D2962_RS01465 (WP_120768176.1, 129 aa)
- RpsJ, Ribosomal protein S10 (COG0051): D2962_RS01285 (WP_120768106.1, 102 aa)
- RpsK, Ribosomal protein S11 (COG0100): D2962_RS01420 (WP_120768157.1, 127 aa)
- RpsL, Ribosomal protein S12 (COG0048): D2962_RS01265 (WP_120767224.1, 124 aa)
- RpsM, Ribosomal protein S13 (COG0099): D2962_RS01415 (WP_120768155.1, 123 aa)
- RpsN, Ribosomal protein S14 (COG0199): D2962_RS01355 (WP_120768132.1, 61 aa)
- RpsO, Ribosomal protein S15P/S13E (COG0184): D2962_RS07675 (WP_120767702.1, 89 aa)
- RpsP, Ribosomal protein S16 (COG0228): D2962_RS07195 (WP_120766801.1, 96 aa)
- RpsQ, Ribosomal protein S17 (COG0186): D2962_RS01335 (WP_120768124.1, 85 aa)
- RpsR, Ribosomal protein S18 (COG0238): D2962_RS17160 (WP_120765111.1, 80 aa)
- RpsS, Ribosomal protein S19 (COG0185): D2962_RS01310 (WP_120768114.1, 94 aa)
- RpsT, Ribosomal protein S20 (COG0268): D2962_RS06260 (WP_120767012.1, 91 aa)
- RpsU, Ribosomal protein S21 (COG0828): D2962_RS06335 (WP_120766996.1, 60 aa)
